A KEGG organism pathway
Organism: Acidovorax ebreus (Prokaryotes > Bacteria > Betaproteobacteria > Diaphorobacter)
Derived from the reference map by orthology, which does not show that the pathway is active here.

[Reactions]
- 3-Hydroxy-3-(4-methylpent-3-en-1-yl)glutaryl-CoA => 7-Methyl-3-oxo-6-octenoyl-CoA. 3-Hydroxy-3-(4-methylpent-3-en-1-yl)glutaryl-CoA <=> 7-Methyl-3-oxo-6-octenoyl-CoA + Acetate (R08090, EC 4.1.3.4). Catalysed by hydroxymethylglutaryl-CoA lyase: Dtpsy_2358, Dtpsy_2490, Dtpsy_3038.
- 7-Methyl-3-oxo-6-octenoyl-CoA => 5-Methylhex-4-enoyl-CoA. 7-Methyl-3-oxo-6-octenoyl-CoA + CoA <=> 5-Methylhex-4-enoyl-CoA + Acetyl-CoA (R08091, EC 2.3.1.16). Catalysed by acetyl-CoA acyltransferase: Dtpsy_0574, Dtpsy_0122.
- (2E)-5-Methylhexa-2,4-dienoyl-CoA => 3-Hydroxy-5-methylhex-4-enoyl-CoA. (2E)-5-Methylhexa-2,4-dienoyl-CoA + H2O <=> 3-Hydroxy-5-methylhex-4-enoyl-CoA (R08093, EC 4.2.1.17). Catalysed by enoyl-CoA hydratase: Dtpsy_2933.
- 5-Methyl-3-oxo-4-hexenoyl-CoA => 3-Methylcrotonyl-CoA. 5-Methyl-3-oxo-4-hexenoyl-CoA + CoA <=> 3-Methylcrotonyl-CoA + Acetyl-CoA (R08095, EC 2.3.1.16). Catalysed by acetyl-CoA acyltransferase: Dtpsy_0574, Dtpsy_0122.
- cis-2-Methyl-5-isopropylhexa-2,5-dienoyl-CoA => 3-Hydroxy-2,6-dimethyl-5-methylene-heptanoyl-CoA. cis-2-Methyl-5-isopropylhexa-2,5-dienoyl-CoA + H2O <=> 3-Hydroxy-2,6-dimethyl-5-methylene-heptanoyl-CoA (R06411, EC 4.2.1.17). Catalysed by enoyl-CoA hydratase: Dtpsy_2933.
- trans-2-Methyl-5-isopropylhexa-2,5-dienoyl-CoA => 3-Hydroxy-2,6-dimethyl-5-methylene-heptanoyl-CoA. trans-2-Methyl-5-isopropylhexa-2,5-dienoyl-CoA + H2O <=> 3-Hydroxy-2,6-dimethyl-5-methylene-heptanoyl-CoA (R06412, EC 4.2.1.17). Catalysed by enoyl-CoA hydratase: Dtpsy_2933.

This pathway is Pinene, camphor and geraniol degradation - Acidovorax ebreus.
KEGG pathway dia00907
Class: Metabolism > Metabolism of terpenoids and polyketides
